A KEGG organism pathway
Organism: Pseudoalteromonas rubra (Prokaryotes > Bacteria > other Gammaproteobacteria > Pseudoalteromonas)
The steps and any description are KEGG's general ones. This genome's genes are matched to them by orthology.

## Reaction sequence 1
1) 5-Phospho-alpha-D-ribose 1-diphosphate + L-Glutamine => 5-Phosphoribosylamine. 5-Phosphoribosylamine + Diphosphate + L-Glutamate <=> L-Glutamine + 5-Phospho-alpha-D-ribose 1-diphosphate + H2O (R01072, EC 2.4.2.14). Catalysed by amidophosphoribosyltransferase: AT705_07100.
2) 5-Phosphoribosylamine => 5'-Phosphoribosylglycinamide. ATP + 5-Phosphoribosylamine + Glycine <=> ADP + Orthophosphate + 5'-Phosphoribosylglycinamide (R04144, EC 6.3.4.13). Catalysed by phosphoribosylamine---glycine ligase: AT705_14840.
3) 5'-Phosphoribosylglycinamide => 5'-Phosphoribosyl-N-formylglycinamide. 10-Formyltetrahydrofolate + 5'-Phosphoribosylglycinamide <=> Tetrahydrofolate + 5'-Phosphoribosyl-N-formylglycinamide (R04325, EC 2.1.2.2). Catalysed by phosphoribosylglycinamide formyltransferase 1: purN (AT705_00850). Alternatively: Formate + ATP + 5'-Phosphoribosylglycinamide <=> ADP + Orthophosphate + 5'-Phosphoribosyl-N-formylglycinamide (R06974, EC 6.3.1.21). Catalysed by phosphoribosylglycinamide formyltransferase 2: purT (AT705_11090).
4) 5'-Phosphoribosyl-N-formylglycinamide => 2-(Formamido)-N1-(5'-phosphoribosyl)acetamidine. ATP + 5'-Phosphoribosyl-N-formylglycinamide + L-Glutamine + H2O <=> ADP + Orthophosphate + 2-(Formamido)-N1-(5'-phosphoribosyl)acetamidine + L-Glutamate (R04463, EC 6.3.5.3). Catalysed by phosphoribosylformylglycinamidine synthase: AT705_15615.
5) 2-(Formamido)-N1-(5'-phosphoribosyl)acetamidine => Aminoimidazole ribotide. ATP + 2-(Formamido)-N1-(5'-phosphoribosyl)acetamidine <=> ADP + Orthophosphate + Aminoimidazole ribotide (R04208, EC 6.3.3.1). Catalysed by phosphoribosylformylglycinamidine cyclo-ligase: AT705_00855.
6) Aminoimidazole ribotide => 5-Carboxyamino-1-(5-phospho-D-ribosyl)imidazole. ATP + Aminoimidazole ribotide + HCO3- <=> ADP + Orthophosphate + 5-Carboxyamino-1-(5-phospho-D-ribosyl)imidazole (R07404, EC 6.3.4.18). Catalysed by 5-(carboxyamino)imidazole ribonucleotide synthase: AT705_02855.
7) 5-Carboxyamino-1-(5-phospho-D-ribosyl)imidazole <=> 1-(5-Phospho-D-ribosyl)-5-amino-4-imidazolecarboxylate (R07405, EC 5.4.99.18). Catalysed by 5-(carboxyamino)imidazole ribonucleotide mutase: AT705_02860.
8) 1-(5-Phospho-D-ribosyl)-5-amino-4-imidazolecarboxylate <=> 1-(5'-Phosphoribosyl)-5-amino-4-(N-succinocarboxamide)-imidazole. ATP + 1-(5-Phospho-D-ribosyl)-5-amino-4-imidazolecarboxylate + L-Aspartate <=> ADP + Orthophosphate + 1-(5'-Phosphoribosyl)-5-amino-4-(N-succinocarboxamide)-imidazole (R04591, EC 6.3.2.6). Catalysed by phosphoribosylaminoimidazole-succinocarboxamide synthase: AT705_14315.
9) 1-(5'-Phosphoribosyl)-5-amino-4-(N-succinocarboxamide)-imidazole <=> 1-(5'-Phosphoribosyl)-5-amino-4-imidazolecarboxamide. 1-(5'-Phosphoribosyl)-5-amino-4-(N-succinocarboxamide)-imidazole <=> Fumarate + 1-(5'-Phosphoribosyl)-5-amino-4-imidazolecarboxamide (R04559, EC 4.3.2.2). Catalysed by adenylosuccinate lyase: AT705_01295.
10) 1-(5'-Phosphoribosyl)-5-amino-4-imidazolecarboxamide => 1-(5'-Phosphoribosyl)-5-formamido-4-imidazolecarboxamide. 10-Formyltetrahydrofolate + 1-(5'-Phosphoribosyl)-5-amino-4-imidazolecarboxamide <=> Tetrahydrofolate + 1-(5'-Phosphoribosyl)-5-formamido-4-imidazolecarboxamide (R04560, EC 2.1.2.3). Catalysed by phosphoribosylaminoimidazolecarboxamide formyltransferase / IMP cyclohydrolase: purH (AT705_14850).
11) 1-(5'-Phosphoribosyl)-5-formamido-4-imidazolecarboxamide <=> IMP. IMP + H2O <=> 1-(5'-Phosphoribosyl)-5-formamido-4-imidazolecarboxamide (R01127, EC 3.5.4.10). Catalysed by phosphoribosylaminoimidazolecarboxamide formyltransferase / IMP cyclohydrolase: purH.

## Reaction sequence 2
1) IMP => Xanthosine 5'-phosphate. IMP + NAD+ + H2O <=> Xanthosine 5'-phosphate + NADH + H+ (R01130, EC 1.1.1.205). Catalysed by IMP dehydrogenase: AT705_09260.
2) Xanthosine 5'-phosphate => GMP. ATP + Xanthosine 5'-phosphate + Ammonia <=> AMP + Diphosphate + GMP (R01230, EC 6.3.5.2). Catalysed by GMP synthase (glutamine-hydrolysing): guaA (AT705_09255). Alternatively: ATP + Xanthosine 5'-phosphate + L-Glutamine + H2O <=> AMP + Diphosphate + GMP + L-Glutamate (R01231, EC 6.3.5.2). Catalysed by GMP synthase (glutamine-hydrolysing): guaA.
3) GMP <=> GDP. ATP + GMP <=> ADP + GDP (R00332, EC 2.7.4.8). Catalysed by guanylate kinase: AT705_09515.
4) GDP <=> GTP. ATP + GDP <=> ADP + GTP (R00330, EC 2.7.4.6). Catalysed by nucleoside-diphosphate kinase: AT705_08885.

## Reaction sequence 3
1) IMP => N6-(1,2-Dicarboxyethyl)-AMP. GTP + IMP + L-Aspartate <=> GDP + Orthophosphate + N6-(1,2-Dicarboxyethyl)-AMP (R01135, EC 6.3.4.4). Catalysed by adenylosuccinate synthase: AT705_08755.
2) N6-(1,2-Dicarboxyethyl)-AMP => AMP. N6-(1,2-Dicarboxyethyl)-AMP <=> Fumarate + AMP (R01083, EC 4.3.2.2). Catalysed by adenylosuccinate lyase: AT705_01295.
3) AMP <=> ADP. ATP + AMP <=> 2 ADP (R00127, EC 2.7.4.3). Catalysed by adenylate kinase: AT705_01460.
4) ADP <=> ATP. ATP + NDP <=> ADP + Nucleoside triphosphate (R00331, EC 2.7.4.6). Catalysed by nucleoside-diphosphate kinase: AT705_08885.

## Reaction sequence 4
1) ADP => dADP. dADP + Thioredoxin disulfide + H2O <=> Thioredoxin + ADP (R02017, EC 1.17.4.1). Catalysed by ribonucleoside-diphosphate reductase alpha chain: AT705_03360; ribonucleoside-diphosphate reductase beta chain: AT705_03365.
2) dADP <=> dATP. ATP + dADP <=> ADP + dATP (R01137, EC 2.7.4.6). Catalysed by nucleoside-diphosphate kinase: AT705_08885.
3) New starting compound: GDP => dGDP. dGDP + Thioredoxin disulfide + H2O <=> GDP + Thioredoxin (R02019, EC 1.17.4.1). Catalysed by ribonucleoside-diphosphate reductase alpha chain: AT705_03360; ribonucleoside-diphosphate reductase beta chain: AT705_03365.
4) dGDP <=> dGTP. ATP + dGDP <=> ADP + dGTP (R01857, EC 2.7.4.6). Catalysed by nucleoside-diphosphate kinase: AT705_08885.
5) New starting compound: CDP => dCDP. dCDP + Thioredoxin disulfide + H2O <=> Thioredoxin + CDP (R02024, EC 1.17.4.1). Catalysed by ribonucleoside-diphosphate reductase alpha chain: AT705_03360; ribonucleoside-diphosphate reductase beta chain: AT705_03365.
6) dCDP => dCTP. ATP + dCDP <=> ADP + dCTP (R02326, EC 2.7.4.6). Catalysed by nucleoside-diphosphate kinase: AT705_08885.
7) New starting compound: UDP => dUDP. dUDP + Thioredoxin disulfide + H2O <=> Thioredoxin + UDP (R02018, EC 1.17.4.1). Catalysed by ribonucleoside-diphosphate reductase alpha chain: AT705_03360; ribonucleoside-diphosphate reductase beta chain: AT705_03365.
8) dUDP => dUTP. ATP + dUDP <=> ADP + dUTP (R02331, EC 2.7.4.6). Catalysed by nucleoside-diphosphate kinase: AT705_08885.

## Reaction sequence 5 (genes listed for only part of it)
1) AMP => IMP. Reaction R00181. No gene is listed for this step.
2) IMP => Inosine. IMP + H2O <=> Inosine + Orthophosphate (R01126, EC 3.1.3.5, 3.1.3.-). Catalysed by 5'/3'-nucleotidase: AT705_09110; 5'-nucleotidase / UDP-sugar diphosphatase: ushA (AT705_21565); GMP/IMP 5'-nucleotidase: AT705_11250.
3) From the substrate of step 1: AMP => Adenosine. AMP + H2O <=> Adenosine + Orthophosphate (R00183, EC 3.1.3.5). Catalysed by 5'/3'-nucleotidase: AT705_09110; 5'-nucleotidase / UDP-sugar diphosphatase: ushA.
4) Adenosine => Inosine. Adenosine + H2O <=> Inosine + Ammonia (R01560, EC 3.5.4.4). Catalysed by adenosine deaminase: AT705_12630; purine-nucleoside/S-methyl-5'-thioadenosine phosphorylase / adenosine deaminase: AT705_06295.
5) Inosine <=> Hypoxanthine. Inosine + Orthophosphate <=> Hypoxanthine + alpha-D-Ribose 1-phosphate (R01863, EC 2.4.2.1). Catalysed by purine-nucleoside phosphorylase: deoD (AT705_16095), deoD (AT705_24320); purine-nucleoside/S-methyl-5'-thioadenosine phosphorylase / adenosine deaminase: AT705_06295.
6) Hypoxanthine => Xanthine. Reaction R01768 or R01769. No gene is listed for this step.
7) Xanthine => Urate. Reaction R02103 or R02107. No gene is listed for this step.

## Reaction sequence 6 (genes listed for only part of it)
1) GMP => Guanosine. GMP + H2O <=> Guanosine + Orthophosphate (R01227, EC 3.1.3.5, 3.1.3.-). Catalysed by 5'/3'-nucleotidase: AT705_09110; 5'-nucleotidase / UDP-sugar diphosphatase: ushA; GMP/IMP 5'-nucleotidase: AT705_11250.
2) Guanosine <=> Guanine. Guanosine + Orthophosphate <=> Guanine + alpha-D-Ribose 1-phosphate (R02147, EC 2.4.2.1). Catalysed by purine-nucleoside phosphorylase: deoD; purine-nucleoside/S-methyl-5'-thioadenosine phosphorylase / adenosine deaminase: AT705_06295.
3) Guanine => Xanthine. Reaction R01676. No gene is listed for this step.
4) Xanthine => Urate. Reaction R02103 or R02107. No gene is listed for this step.

## Further reactions
Urate => 5-Hydroxyisourate. Urate + NADH + H+ + Oxygen <=> 5-Hydroxyisourate + NAD+ + H2O (R09514, EC 1.14.13.113). Catalysed by FAD-dependent urate hydroxylase: AT705_15560.
D-Ribose 5-phosphate => 5-Phospho-alpha-D-ribose 1-diphosphate. ATP + D-Ribose 5-phosphate <=> AMP + 5-Phospho-alpha-D-ribose 1-diphosphate (R01049, EC 2.7.6.1). Catalysed by ribose-phosphate pyrophosphokinase: AT705_16310.
1-(5'-Phosphoribosyl)-5-amino-4-imidazolecarboxamide <=> 5-Amino-4-imidazolecarboxyamide. 1-(5'-Phosphoribosyl)-5-amino-4-imidazolecarboxamide + Diphosphate <=> 5-Amino-4-imidazolecarboxyamide + 5-Phospho-alpha-D-ribose 1-diphosphate (R04378, EC 2.4.2.7). Catalysed by adenine phosphoribosyltransferase: AT705_04825, AT705_10800.
AMP => Adenine. AMP + H2O <=> Adenine + D-Ribose 5-phosphate (R00182, EC 3.2.2.4). Catalysed by pyrimidine/purine-5'-nucleotide nucleosidase: AT705_21860.
Adenine <=> Deoxyadenosine. Deoxyadenosine + Orthophosphate <=> Adenine + 2-Deoxy-D-ribose 1-phosphate (R02557, EC 2.4.2.1). Catalysed by purine-nucleoside phosphorylase: deoD.
dAMP <=> dADP. ATP + dAMP <=> ADP + dADP (R01547, EC 2.7.4.3). Catalysed by adenylate kinase: AT705_01460.
dAMP <=> Deoxyadenosine. dAMP + H2O <=> Deoxyadenosine + Orthophosphate (R02088, EC 3.1.3.5). Catalysed by 5'/3'-nucleotidase: AT705_09110; 5'-nucleotidase / UDP-sugar diphosphatase: ushA.
Deoxyadenosine => Deoxyinosine. Deoxyadenosine + H2O <=> Deoxyinosine + Ammonia (R02556, EC 3.5.4.4). Catalysed by adenosine deaminase: AT705_12630.
Deoxyinosine <=> Hypoxanthine. Deoxyinosine + Orthophosphate <=> Hypoxanthine + 2-Deoxy-D-ribose 1-phosphate (R02748, EC 2.4.2.1). Catalysed by purine-nucleoside phosphorylase: deoD.
AMP <=> Adenine. AMP + Diphosphate <=> Adenine + 5-Phospho-alpha-D-ribose 1-diphosphate (R00190, EC 2.4.2.7). Catalysed by adenine phosphoribosyltransferase: AT705_04825, AT705_10800.
Inosine <=> IMP. ATP + Inosine <=> ADP + IMP (R01131, EC 2.7.1.73). Catalysed by inosine kinase: AT705_15600.
Adenosine <=> Adenine. Adenosine + Orthophosphate <=> Adenine + alpha-D-Ribose 1-phosphate (R01561, EC 2.4.2.1). Catalysed by purine-nucleoside phosphorylase: deoD; purine-nucleoside/S-methyl-5'-thioadenosine phosphorylase / adenosine deaminase: AT705_06295.
Xanthosine 5'-phosphate => Xanthosine. Xanthosine 5'-phosphate + H2O <=> Xanthosine + Orthophosphate (R02719, EC 3.1.3.5). Catalysed by 5'/3'-nucleotidase: AT705_09110; 5'-nucleotidase / UDP-sugar diphosphatase: ushA.
Xanthosine <=> Xanthine. Xanthosine + Orthophosphate <=> Xanthine + alpha-D-Ribose 1-phosphate (R02297, EC 2.4.2.1). Catalysed by purine-nucleoside phosphorylase: deoD.
P1,P4-Bis(5'-adenosyl)tetraphosphate => ADP. P1,P4-Bis(5'-adenosyl)tetraphosphate + H2O <=> 2 ADP (R00125, EC 3.6.1.41). Catalysed by bis(5'-nucleosyl)-tetraphosphatase (symmetrical): AT705_06780.
ATP => AMP. ATP + H2O <=> AMP + Diphosphate (R00087, EC 3.6.1.9). Catalysed by nucleoside triphosphate diphosphatase: mazG (AT705_16955).
ATP => 3',5'-Cyclic AMP. ATP <=> 3',5'-Cyclic AMP + Diphosphate (R00089, EC 4.6.1.1). Catalysed by adenylate cyclase: AT705_11670, AT705_20555.
3',5'-Cyclic AMP => AMP. 3',5'-Cyclic AMP + H2O <=> AMP (R00191, EC 3.1.4.53). Catalysed by 3',5'-cyclic-AMP phosphodiesterase: AT705_15495.
GMP <=> Guanosine. ATP + Guanosine <=> ADP + GMP (R01228, EC 2.7.1.73). Catalysed by inosine kinase: AT705_15600.
dGTP => dGMP. dGTP + H2O <=> dGMP + Diphosphate (R01855, EC 3.6.1.-). Catalysed by XTP/dITP diphosphohydrolase: AT705_15395.
dGMP <=> Deoxyguanosine. dGMP + H2O <=> Deoxyguanosine + Orthophosphate (R01968, EC 3.1.3.5). Catalysed by 5'/3'-nucleotidase: AT705_09110; 5'-nucleotidase / UDP-sugar diphosphatase: ushA.
dGMP <=> dGDP. ATP + dGMP <=> ADP + dGDP (R02090, EC 2.7.4.8). Catalysed by guanylate kinase: AT705_09515.
N6-Succino-2-amino-2'-deoxyadenylate => dZMP. N6-Succino-2-amino-2'-deoxyadenylate <=> dZMP + Fumarate (R12851, EC 4.3.2.2). Catalysed by adenylosuccinate lyase: AT705_01295.
dZMP => dZDP. dZMP + ATP <=> dZDP + ADP (R12852, EC 2.7.4.8). Catalysed by guanylate kinase: AT705_09515.
dZDP => dZTP. dZDP + ATP <=> dZTP + ADP (R12853, EC 2.7.4.6). Catalysed by nucleoside-diphosphate kinase: AT705_08885.
Deoxyguanosine <=> Guanine. Deoxyguanosine + Orthophosphate <=> Guanine + 2-Deoxy-D-ribose 1-phosphate (R01969, EC 2.4.2.1). Catalysed by purine-nucleoside phosphorylase: deoD.
dGTP => Deoxyguanosine. dGTP + H2O <=> Deoxyguanosine + Triphosphate (R01856, EC 3.1.5.1). Catalysed by dGTPase: AT705_00135, AT705_04360.
GTP => GMP. GTP + H2O <=> GMP + Diphosphate (R00426, EC 3.6.1.9). Catalysed by nucleoside triphosphate diphosphatase: mazG.
GTP => Guanosine 3'-diphosphate 5'-triphosphate. ATP + GTP <=> AMP + Guanosine 3'-diphosphate 5'-triphosphate (R00429, EC 2.7.6.5). Catalysed by GTP pyrophosphokinase: relA (AT705_16950); GTP diphosphokinase / guanosine-3',5'-bis(diphosphate) 3'-diphosphatase: AT705_09525.
Guanosine 3'-diphosphate 5'-triphosphate <=> Guanosine 3',5'-bis(diphosphate). Guanosine 3'-diphosphate 5'-triphosphate + H2O <=> Guanosine 3',5'-bis(diphosphate) + Orthophosphate (R03409, EC 3.6.1.11, 3.6.1.40). Catalysed by exopolyphosphatase / guanosine-5'-triphosphate,3'-diphosphate pyrophosphatase: AT705_12700, AT705_14625.
Guanosine 3',5'-bis(diphosphate) <=> GDP. Guanosine 3',5'-bis(diphosphate) + H2O <=> GDP + Diphosphate (R00336, EC 3.1.7.2). Catalysed by GTP diphosphokinase / guanosine-3',5'-bis(diphosphate) 3'-diphosphatase: AT705_09525.
GTP => 3',5'-Cyclic GMP. GTP <=> 3',5'-Cyclic GMP + Diphosphate (R00434, EC 4.6.1.1). Catalysed by adenylate cyclase: AT705_11670, AT705_20555.
ITP => IDP. ITP + H2O <=> IDP + Orthophosphate (R00719, EC 3.6.1.73). Catalysed by inosine/xanthosine triphosphatase: AT705_10275.
IDP <=> ITP. ATP + IDP <=> ADP + ITP (R00722, EC 2.7.4.6). Catalysed by nucleoside-diphosphate kinase: AT705_08885.
ITP => IMP. ITP + H2O <=> IMP + Diphosphate (R00720, EC 3.6.1.66). Catalysed by XTP/dITP diphosphohydrolase: AT705_15395; nucleoside triphosphate diphosphatase: mazG.
ADP-ribose => D-Ribose 5-phosphate. ADP-ribose + H2O <=> AMP + D-Ribose 5-phosphate (R01054, EC 3.6.1.13, 3.6.1.-). Catalysed by ADP-ribose diphosphatase: AT705_15485; ADP compounds hydrolase: AT705_11245.
alpha-D-Ribose 1-phosphate <=> D-Ribose 5-phosphate (R01057, EC 5.4.2.2, 5.4.2.7). Catalysed by phosphoglucomutase: AT705_02420; phosphopentomutase: AT705_24315.
XTP => Xanthosine 5'-phosphate. XTP + H2O <=> Xanthosine 5'-phosphate + Diphosphate (R02720, EC 3.6.1.66). Catalysed by XTP/dITP diphosphohydrolase: AT705_15395.
dIDP <=> dITP. ATP + dIDP <=> ADP + dITP (R03530, EC 2.7.4.6). Catalysed by nucleoside-diphosphate kinase: AT705_08885.
dITP => 2'-Deoxyinosine 5'-phosphate. dITP + H2O <=> 2'-Deoxyinosine 5'-phosphate + Diphosphate (R03531, EC 3.6.1.66). Catalysed by XTP/dITP diphosphohydrolase: AT705_15395.
3'-AMP => Adenosine. 3'-AMP + H2O <=> Adenosine + Orthophosphate (R01562, EC 3.1.3.6). Catalysed by 5'/3'-nucleotidase: AT705_09110.
Guanosine 3'-phosphate => Guanosine. Guanosine 3'-phosphate + H2O <=> Guanosine + Orthophosphate (R02148, EC 3.1.3.6). Catalysed by 5'/3'-nucleotidase: AT705_09110.
Sulfate => Adenylyl sulfate. ATP + Sulfate <=> Diphosphate + Adenylyl sulfate (R00529, EC 2.7.7.4). Catalysed by sulfate adenylyltransferase subunit 1: AT705_13410; sulfate adenylyltransferase subunit 2: AT705_13415.
Adenylyl sulfate => 3'-Phosphoadenylyl sulfate. ATP + Adenylyl sulfate <=> ADP + 3'-Phosphoadenylyl sulfate (R00509, EC 2.7.1.25). Catalysed by adenylylsulfate kinase: AT705_13400.

The pathway described above: Purine metabolism - Pseudoalteromonas rubra
KEGG pathway prr00230
Class: Metabolism > Nucleotide metabolism

## Modules complete in this genome
De novo purine biosynthesis, PRPP + glutamine => IMP (M00048)
Adenine ribonucleotide biosynthesis, IMP => ADP,ATP (M00049)
Guanine ribonucleotide biosynthesis, IMP => GDP,GTP (M00050)
Deoxyribonucleotide biosynthesis, ADP/GDP/CDP/UDP => dATP/dGTP/dCTP/dUTP (M00053)
PRPP biosynthesis, ribose-5P => PRPP (M00005)
